Nucleotide Salvage Pathway in Lactobacillus nagelii DSM 13675
Subsystem of EMBL GEMs Lactobacillus nagelii DSM 13675, a genome-scale metabolic model of Lactobacillus nagelii DSM 13675. It holds 70 reactions and 37 genes.
The model file names no subsystems; reactions are grouped by the subsystem or pathway that their identifiers have in BiGG, VMH, KEGG or MetaCyc, so a group may be only a fragment of its pathway.

1. Adenine deaminase, EC 3.5.4.2
   Adenine + H+ + H2O => Hypoxanthine + Ammonium  (cytosol)
   Genes: ade or G6O73_RS05090

2. Hypoxanthine phosphoribosyltransferase (Hypoxanthine), EC 2.4.2.8
   Hypoxanthine + 5-Phospho-alpha-D-ribose 1-diphosphate => IMP + Diphosphate  (cytosol)
   Genes: hpt

3. Adenylate kinase, EC 2.7.4.3
   AMP + ATP <=> 2 ADP  (cytosol)
   Genes: G6O73_RS08715

4. Adenylate cyclase, EC 4.6.1.1
   ATP => CAMP + Diphosphate  (cytosol)

5. 3',5'-cyclic-nucleotide phosphodiesterase, EC 3.1.4.53
   CAMP + H2O => AMP + H+  (cytosol)
   Genes: G6O73_RS00225

6. ADPribose diphosphatase, EC 3.6.1.13
   ADPribose + H2O => AMP + 2 H+ + Alpha-D-Ribose 5-phosphate  (cytosol)
   Genes: G6O73_RS00950 or WP_057885604.1 or G6O73_RS02410 or mutT

7. Adenine phosphoribosyltransferase, EC 2.4.2.8
   Adenine + 5-Phospho-alpha-D-ribose 1-diphosphate => AMP + Diphosphate  (cytosol)
   Genes: purR or G6O73_RS02090

8. ATP amine hydrolysis (spontaneous), EC 3.5.4.18
   ATP + H+ + H2O => ITP + Ammonium  (cytosol)
   Genes: none (spontaneous)

9. Nucleoside-triphosphatase (ITP), EC 3.6.1.5
   H2O + ITP => H+ + IDP + Phosphate  (cytosol)
   Genes: rsgA

10. Nucleoside triphosphate pyrophosphorylase (itp), EC 3.6.1.8
   H2O + ITP => H+ + IMP + Diphosphate  (cytosol)
   Genes: G6O73_RS07015

11. Cytosine deaminase, EC 3.5.4.1
   Cytosine + H+ + H2O => Ammonium + Uracil  (cytosol)
   Genes: codA

12. Uracil phosphoribosyltransferase, EC 2.4.2.9
   5-Phospho-alpha-D-ribose 1-diphosphate + Uracil => Diphosphate + UMP  (cytosol)
   Genes: upp or pyrR

13. 5'-nucleotidase (UMP), EC 3.1.3.5
   H2O + UMP => Phosphate + Uridine  (cytosol)
   Genes: G6O73_RS00775

14. Uridine kinase  ATPUridine, EC 2.7.1.48
   ATP + Uridine => ADP + H+ + UMP  (cytosol)
   Genes: udk

15. UMP kinase, EC 2.7.4.4
   ATP + UMP <=> ADP + UDP  (cytosol)
   Genes: pyrH or cmk

16. Uridine kinase (GTP:Uridine), EC 2.7.1.48
   GTP + Uridine => GDP + H+ + UMP  (cytosol)
   Genes: udk

17. Cytidylate kinase (CMP), EC 2.7.4.25
   ATP + CMP <=> ADP + CDP  (cytosol)
   Genes: cmk

18. Nucleoside-diphosphate kinase (ATP:CDP), EC 2.7.4.6
   ATP + CDP <=> ADP + CTP  (cytosol)
   Genes: ndk

19. Nucleoside-triphosphatase (CTP), EC 3.6.1.5
   CTP + H2O => CDP + H+ + Phosphate  (cytosol)
   Genes: rsgA

20. Ribonucleoside-diphosphate reductase (CDP), EC 1.17.4.1
   CDP + Reduced thioredoxin => DCDP + H2O + Oxidized thioredoxin  (cytosol)
   Genes: G6O73_RS12540 or (nrdE and nrdF)

21. Cytidylate kinase (dCMP), EC 2.7.4.25
   ATP + DCMP <=> ADP + DCDP  (cytosol)
   Genes: cmk

22. Nucleoside-diphosphate kinase (ATP:dCDP), EC 2.7.4.6
   ATP + DCDP <=> ADP + DCTP  (cytosol)
   Genes: ndk

23. Nucleoside triphosphate pyrophosphorylase (dctp), EC 3.6.1.65
   DCTP + H2O => DCMP + H+ + Diphosphate  (cytosol)
   Genes: mutT

24. 5'-nucleotidase (dCMP), EC 3.1.3.89
   DCMP + H2O => Deoxycytidine + Phosphate  (cytosol)
   Genes: G6O73_RS00775

25. Deoxycytidine deaminase, EC 3.5.4.5
   Deoxycytidine + H+ + H2O => Deoxyuridine + Ammonium  (cytosol)

26. Deoxyuridine kinase (ATP:Deoxyuridine), EC 2.7.1.21
   ATP + Deoxyuridine => ADP + DUMP + H+  (cytosol)
   Genes: G6O73_RS06235

27. 5'-nucleotidase (dUMP), EC 3.1.3.89
   DUMP + H2O => Deoxyuridine + Phosphate  (cytosol)
   Genes: G6O73_RS00775

28. Thymidylate synthase, EC 2.1.1.45
   DUMP + 5,10-Methylenetetrahydrofolate => 7,8-Dihydrofolate + DTMP  (cytosol)
   Genes: G6O73_RS03795

29. DTMP kinase, EC 2.7.4.9
   ATP + DTMP <=> ADP + DTDP  (cytosol)
   Genes: tmk

30. Nucleoside-diphosphate kinase (ATP:dTDP), EC 2.7.4.6
   ATP + DTDP <=> ADP + DTTP  (cytosol)
   Genes: ndk

31. 5'-nucleotidase (dTMP), EC 3.1.3.89
   DTMP + H2O => Phosphate + Thymidine  (cytosol)
   Genes: G6O73_RS00775

32. Thymidine kinase (ATP:thymidine), EC 2.7.1.21
   ATP + Thymidine => ADP + DTMP + H+  (cytosol)
   Genes: G6O73_RS06235

33. Uridylate kinase (dUMP), EC 2.7.4.9
   ATP + DUMP <=> ADP + DUDP  (cytosol)
   Genes: tmk or pyrH or cmk

34. Nucleoside-diphosphate kinase (ATP:dUDP), EC 2.7.4.6
   ATP + DUDP <=> ADP + DUTP  (cytosol)
   Genes: ndk

35. DUTP diphosphatase, EC 3.6.1.23
   DUTP + H2O => DUMP + H+ + Diphosphate  (cytosol)
   Genes: G6O73_RS07935

36. Nucleoside triphosphate pyrophosphorylase (ctp), EC 3.6.1.8
   CTP + H2O => CMP + H+ + Diphosphate  (cytosol)
   Genes: mutT

37. Ribonucleoside triphosphate reductase  CTP, EC 1.17.4.2
   CTP + Reduced thioredoxin => DCTP + H2O + Oxidized thioredoxin  (cytosol)
   Genes: nrdD

38. Deoxyadenylate kinase, EC 2.7.4.3
   ATP + DAMP <=> ADP + DADP  (cytosol)
   Genes: G6O73_RS03785 or G6O73_RS08715

39. Nucleoside-diphosphate kinase (ATP:dADP), EC 2.7.4.6
   ATP + DADP <=> ADP + DATP  (cytosol)
   Genes: ndk

40. GTP amine hydrolysis (spontaneous)
   GTP + H+ + H2O => Ammonium + XTP  (cytosol)
   Genes: none (spontaneous)

41. Nucleoside triphosphate pyrophosphorylase (xtp), EC 3.6.1.66
   H2O + XTP => H+ + Diphosphate + Xanthosine 5'-phosphate  (cytosol)
   Genes: G6O73_RS07015

42. 5'-nucleotidase (XMP), EC 3.1.3.5
   H2O + Xanthosine 5'-phosphate => Phosphate + Xanthosine  (cytosol)
   Genes: G6O73_RS00775

43. Xanthosine hydrolase, EC 3.2.2.1
   H2O + Xanthosine => D-Ribose + Xanthine  (cytosol)
   Genes: rihC

44. Xanthine phosphoribosyltransferase, EC 2.4.2.8
   5-Phospho-alpha-D-ribose 1-diphosphate + Xanthine => Diphosphate + Xanthosine 5'-phosphate  (cytosol)
   Genes: purR or G6O73_RS08615

45. Guanine phosphoribosyltransferase, EC 2.4.2.8
   Guanine + 5-Phospho-alpha-D-ribose 1-diphosphate => GMP + Diphosphate  (cytosol)
   Genes: hpt or G6O73_RS02090

46. Guanylate kinase (GMP:ATP), EC 2.7.4.8
   ATP + GMP <=> ADP + GDP  (cytosol)
   Genes: G6O73_RS09280 or gmk

47. 5'-nucleotidase (GMP), EC 3.1.3.5
   GMP + H2O => Guanosine + Phosphate  (cytosol)
   Genes: G6O73_RS00775

48. Guanosine kinase, EC 2.7.1.73
   ATP + Guanosine => ADP + GMP + H+  (cytosol)

49. Inosine hydrolase, EC 3.2.2.8
   H2O + Inosine => Hypoxanthine + D-Ribose  (cytosol)
   Genes: G6O73_RS11530 or rihC

50. Nucleoside-diphosphate kinase (ATP:GDP), EC 2.7.4.6
   ATP + GDP <=> ADP + GTP  (cytosol)
   Genes: ndk

51. Nucleoside-diphosphate kinase (ATP:UDP), EC 2.7.4.6
   ATP + UDP <=> ADP + UTP  (cytosol)
   Genes: ndk

52. Ribonucleoside triphosphate reductase  UTP, EC 1.17.4.2
   Reduced thioredoxin + UTP => DUTP + H2O + Oxidized thioredoxin  (cytosol)
   Genes: nrdD

53. Nicotinate-nucleotide adenylyltransferase, EC 2.7.7.18
   ATP + H+ + Nicotinate D-ribonucleotide <=> Deamino-NAD+ + Diphosphate  (cytosol)
   Genes: WP_083478568.1

54. 5'-nucleotidase (CMP), EC 3.1.3.91
   CMP + H2O => Cytidine + Phosphate  (cytosol)
   Genes: G6O73_RS00775

55. ATP:cytidine 5'-phosphotransferase, EC 2.7.1.48
   ATP + Cytidine => ADP + CMP + H+  (cytosol)
   Genes: udk

56. Cytidine kinase (GTP), EC 2.7.1.48
   Cytidine + GTP => CMP + GDP + H+  (cytosol)
   Genes: udk

57. 5'-nucleotidase (dAMP), EC 3.1.3.89
   DAMP + H2O => Deoxyadenosine + Phosphate  (cytosol)
   Genes: G6O73_RS00775

58. 5'-nucleotidase (AMP), EC 3.1.3.5
   AMP + H2O => Adenosine + Phosphate  (cytosol)
   Genes: G6O73_RS00775

59. Adenosine kinase, EC 2.7.1.74
   Adenosine + ATP => ADP + AMP + H+  (cytosol)
   Genes: G6O73_RS09860

60. Nucleoside-triphosphatase (GTP), EC 3.6.5.6
   GTP + H2O => GDP + H+ + Phosphate  (cytosol)
   Genes: rsgA

61. Nucleoside triphosphate pyrophosphorylase (gtp), EC 3.6.1.8
   GTP + H2O => GMP + H+ + Diphosphate  (cytosol)
   Genes: mutT

62. Ribonucleoside-diphosphate reductase (ADP), EC 1.17.4.1
   ADP + Reduced thioredoxin => DADP + H2O + Oxidized thioredoxin  (cytosol)
   Genes: G6O73_RS12540

63. Ribonucleoside-diphosphate reductase (GDP), EC 1.17.4.1
   GDP + Reduced thioredoxin => DGDP + H2O + Oxidized thioredoxin  (cytosol)
   Genes: G6O73_RS12540 or (nrdE and nrdF)

64. Deoxyguanylate kinase (dGMP:ATP), EC 2.7.4.8
   ATP + DGMP <=> ADP + DGDP  (cytosol)
   Genes: G6O73_RS09280 or gmk

65. Nucleoside-diphosphate kinase (ATP:dGDP), EC 2.7.4.6
   ATP + DGDP <=> ADP + DGTP  (cytosol)
   Genes: ndk

66. Nucleoside triphosphate pyrophosphorylase (dgtp), EC 3.6.1.19
   DGTP + H2O => DGMP + H+ + Diphosphate  (cytosol)
   Genes: mutT

67. 5'-nucleotidase (dGMP), EC 3.1.3.89
   DGMP + H2O => Deoxyguanosine + Phosphate  (cytosol)
   Genes: G6O73_RS00775

68. Ribonucleoside-diphosphate reductase (UDP), EC 1.17.4.1
   Reduced thioredoxin + UDP => DUDP + H2O + Oxidized thioredoxin  (cytosol)
   Genes: G6O73_RS12540

69. Ribonucleoside triphosphate reductase  ATP, EC 1.17.4.2
   ATP + Reduced thioredoxin => DATP + H2O + Oxidized thioredoxin  (cytosol)
   Genes: nrdD

70. Ribonucleoside triphosphate reductase  GTP, EC 1.17.4.2
   GTP + Reduced thioredoxin => DGTP + H2O + Oxidized thioredoxin  (cytosol)
   Genes: nrdD